D-ribose degradation in Bradyrhizobium canariense

Class: Carbohydrate metabolism. Proteins placed by automatic annotation (unreviewed entries).

Sub-pathway: D-ribose 5-phosphate from beta-D-ribopyranose
Step 2 of 2: ribokinase (EC 2.7.1.15). Genes: rbsK (SAMN05444158_2750, A0A1H1TZV6)
  D-ribose + ATP = D-ribose 5-phosphate + ADP + H(+) [RHEA:13697]
